# Phenylalanine, tyrosine and tryptophan biosynthesis - Kribbella soli
KEGG pathway ksl00400
Organism: Kribbella soli (Prokaryotes > Bacteria > Actinomycetota > Kribbella)
Projected from a reference pathway through KEGG orthologs, so not all of it need apply to this organism.
Class: Metabolism > Amino acid metabolism

[Shikimate pathway, phosphoenolpyruvate + erythrose-4P => chorismate (module M00022, partly present)]
1) Phosphoenolpyruvate + D-Erythrose 4-phosphate => 2-Dehydro-3-deoxy-D-arabino-heptonate 7-phosphate. Phosphoenolpyruvate + D-Erythrose 4-phosphate + H2O <=> 2-Dehydro-3-deoxy-D-arabino-heptonate 7-phosphate + Orthophosphate (R01826, EC 2.5.1.54). Catalysed by 3-deoxy-7-phosphoheptulonate synthase: OG809_25975.
2) 2-Dehydro-3-deoxy-D-arabino-heptonate 7-phosphate => 3-Dehydroquinate. 2-Dehydro-3-deoxy-D-arabino-heptonate 7-phosphate <=> 3-Dehydroquinate + Orthophosphate (R03083, EC 4.2.3.4). Catalysed by 3-dehydroquinate synthase: aroB (OG809_37270).
3) 3-Dehydroquinate <=> 3-Dehydroshikimate. 3-Dehydroquinate <=> 3-Dehydroshikimate + H2O (R03084, EC 4.2.1.10). Catalysed by 3-dehydroquinate dehydratase II: aroQ (OG809_37250).
4) 3-Dehydroshikimate <=> Shikimate. Reaction R02413. No gene is listed for this step.
5) Shikimate => Shikimate 3-phosphate. ATP + Shikimate <=> ADP + Shikimate 3-phosphate (R02412, EC 2.7.1.71). Catalysed by shikimate kinase: OG809_37275.
6) Shikimate 3-phosphate <=> 5-O-(1-Carboxyvinyl)-3-phosphoshikimate. Phosphoenolpyruvate + Shikimate 3-phosphate <=> Orthophosphate + 5-O-(1-Carboxyvinyl)-3-phosphoshikimate (R03460, EC 2.5.1.19). Catalysed by 3-phosphoshikimate 1-carboxyvinyltransferase: aroA (OG809_00925).
7) 5-O-(1-Carboxyvinyl)-3-phosphoshikimate => Chorismate. 5-O-(1-Carboxyvinyl)-3-phosphoshikimate <=> Chorismate + Orthophosphate (R01714, EC 4.2.3.5). Catalysed by chorismate synthase: aroC (OG809_37280).

[Tryptophan biosynthesis, chorismate => tryptophan (module M00023, partly present)]
1) Chorismate => Anthranilate. Reaction R00985 or R00986. No gene is listed for this step.
2) Anthranilate <=> N-(5-Phospho-D-ribosyl)anthranilate. N-(5-Phospho-D-ribosyl)anthranilate + Diphosphate <=> Anthranilate + 5-Phospho-alpha-D-ribose 1-diphosphate (R01073, EC 2.4.2.18). Catalysed by anthranilate phosphoribosyltransferase: trpD (OG809_12795), trpD (OG809_26875).
3) N-(5-Phospho-D-ribosyl)anthranilate <=> 1-(2-Carboxyphenylamino)-1-deoxy-D-ribulose 5-phosphate (R03509, EC 5.3.1.24). Catalysed by phosphoribosyl isomerase A: priA (OG809_28210).
4) 1-(2-Carboxyphenylamino)-1-deoxy-D-ribulose 5-phosphate <=> Indoleglycerol phosphate. 1-(2-Carboxyphenylamino)-1-deoxy-D-ribulose 5-phosphate <=> Indoleglycerol phosphate + CO2 + H2O (R03508, EC 4.1.1.48). Catalysed by indole-3-glycerol phosphate synthase: trpC (OG809_28370).
5) Indoleglycerol phosphate <=> L-Tryptophan. L-Serine + Indoleglycerol phosphate <=> L-Tryptophan + D-Glyceraldehyde 3-phosphate + H2O (R02722, EC 4.2.1.20). Catalysed by tryptophan synthase alpha chain: trpA (OG809_28380); tryptophan synthase beta chain: trpB (OG809_28375); tryptophan synthase beta chain: OG809_06515.

[Further reactions]
- Chorismate <=> Prephenate (R01715, EC 5.4.99.5). Catalysed by chorismate mutase: aroQ (OG809_21735); chorismate mutase: aroH (OG809_33235).
- Phenylpyruvate <=> L-Phenylalanine. L-Phenylalanine + 2-Oxoglutarate <=> Phenylpyruvate + L-Glutamate (R00694, EC 2.6.1.1, 2.6.1.9). Catalysed by aspartate aminotransferase: OG809_06500; histidinol-phosphate aminotransferase: hisC (OG809_10260), cobC (OG809_12715), OG809_27660.
- 3-(4-Hydroxyphenyl)pyruvate <=> L-Tyrosine. L-Tyrosine + 2-Oxoglutarate <=> 3-(4-Hydroxyphenyl)pyruvate + L-Glutamate (R00734, EC 2.6.1.1, 2.6.1.9). Catalysed by aspartate aminotransferase: OG809_06500; histidinol-phosphate aminotransferase: hisC, cobC, OG809_27660.
- Indoleglycerol phosphate <=> Indole. Indoleglycerol phosphate <=> Indole + D-Glyceraldehyde 3-phosphate (R02340, EC 4.2.1.20). Catalysed by tryptophan synthase alpha chain: trpA; tryptophan synthase beta chain: trpB; tryptophan synthase beta chain: OG809_06515.
- Indole => L-Tryptophan. L-Serine + Indole <=> L-Tryptophan + H2O (R00674, EC 4.2.1.20). Catalysed by tryptophan synthase alpha chain: trpA; tryptophan synthase beta chain: trpB; tryptophan synthase beta chain: OG809_06515.
